Organism: Aeromicrobium piscarium. Proteins placed by automatic annotation (unreviewed entries).

Sub-pathway: L-homocysteine from S-adenosyl-L-homocysteine
Step 1 of 1: adenosylhomocysteinase (EC 3.13.2.1). Genes: ahcY (FNM00_10225, A0A554S8S1)
  S-adenosyl-L-homocysteine + H2O = L-homocysteine + adenosine [RHEA:21708]

Pathway: L-homocysteine biosynthesis (amino-acid biosynthesis) in Aeromicrobium piscarium.
